A KEGG organism pathway
Organism: Solibaculum mannosilyticum (Prokaryotes > Bacteria > Clostridia > Solibaculum)
Genes are placed on KEGG's reference pathway by orthology. The organism may not use every step.
Only part of this genome's gene assignments is listed here.

Genes
C12CBH8_04630: molecular chaperone Hsp20 [K13993]

Name of this pathway: Protein processing in endoplasmic reticulum - Solibaculum mannosilyticum
KEGG pathway sman04141
Class: Genetic Information Processing > Folding, sorting and degradation

The endoplasmic reticulum (ER) is a subcellular organelle where proteins are folded with the help of lumenal chaperones. Newly synthesized peptides enter the ER via the sec61 pore and are glycosylated. Correctly folded proteins are packaged into transport vesicles that shuttle them to the Golgi complex. Misfolded proteins are retained within the ER lumen in complex with molecular chaperones. Proteins that are terminally misfolded bind to BiP and are directed toward degradation through the proteasome in a process called ER-associated degradation (ERAD). Accumulation of misfolded proteins in the ER causes ER stress and activates a signaling pathway called the unfolded protein response (UPR). In certain severe situations, however, the protective mechanisms activated by the UPR are not sufficient to restore normal ER function and cells die by apoptosis.
